A KEGG organism pathway
Organism: Legionella micdadei (Prokaryotes > Bacteria > other Gammaproteobacteria > Legionella)
Genes are placed on KEGG's reference pathway by orthology. The organism may not use every step.

[Reaction sequence 1 (genes listed for only part of it)]
1. CO2 + D-Ribulose 1,5-bisphosphate => 3-Phospho-D-glycerate. D-Ribulose 1,5-bisphosphate + CO2 + H2O <=> 2 3-Phospho-D-glycerate (R00024, EC 4.1.1.39). Catalysed by ribulose-bisphosphate carboxylase large chain: LMI_0615.
2. 3-Phospho-D-glycerate => 3-Phospho-D-glyceroyl phosphate. ATP + 3-Phospho-D-glycerate <=> ADP + 3-Phospho-D-glyceroyl phosphate (R01512, EC 2.7.2.3). Catalysed by phosphoglycerate kinase: pgk (LMI_2986).
3. 3-Phospho-D-glyceroyl phosphate => D-Glyceraldehyde 3-phosphate. D-Glyceraldehyde 3-phosphate + Orthophosphate + NAD+ <=> 3-Phospho-D-glyceroyl phosphate + NADH + H+ (R01061, EC 1.2.1.12). Catalysed by glyceraldehyde 3-phosphate dehydrogenase (phosphorylating): epd (LMI_2985).
4. D-Glyceraldehyde 3-phosphate <=> Glycerone phosphate (R01015, EC 5.3.1.1). Catalysed by triosephosphate isomerase (TIM): tpi (LMI_0231).
5. D-Glyceraldehyde 3-phosphate + Glycerone phosphate => D-Fructose 1,6-bisphosphate. D-Fructose 1,6-bisphosphate <=> Glycerone phosphate + D-Glyceraldehyde 3-phosphate (R01068, EC 4.1.2.13). Catalysed by fructose-bisphosphate aldolase, class I: aldob (LMI_0813).
6. D-Fructose 1,6-bisphosphate => D-Fructose 6-phosphate. Reaction R00762. No gene is listed for this step.
7. D-Fructose 6-phosphate + D-Glyceraldehyde 3-phosphate <=> D-Erythrose 4-phosphate + D-Xylulose 5-phosphate (R01067, EC 2.2.1.1). Catalysed by transketolase: tktA (LMI_2984).
8. D-Erythrose 4-phosphate + Glycerone phosphate => Sedoheptulose 1,7-bisphosphate. Sedoheptulose 1,7-bisphosphate <=> Glycerone phosphate + D-Erythrose 4-phosphate (R01829, EC 4.1.2.13). Catalysed by fructose-bisphosphate aldolase, class I: aldob.
9. From the product of step 7: D-Erythrose 4-phosphate + D-Fructose 6-phosphate => Sedoheptulose 7-phosphate + D-Glyceraldehyde 3-phosphate. Sedoheptulose 7-phosphate + D-Glyceraldehyde 3-phosphate <=> D-Erythrose 4-phosphate + D-Fructose 6-phosphate (R08575, EC 2.2.1.2). Catalysed by transaldolase: tal (LMI_3023).
10. From the product of step 8: Sedoheptulose 1,7-bisphosphate => Sedoheptulose 7-phosphate. Reaction R01845. No gene is listed for this step.
11. Sedoheptulose 7-phosphate + D-Glyceraldehyde 3-phosphate <=> D-Ribose 5-phosphate + D-Xylulose 5-phosphate (R01641, EC 2.2.1.1). Catalysed by transketolase: tktA.
12. D-Ribose 5-phosphate <=> D-Ribulose 5-phosphate (R01056, EC 5.3.1.6). Catalysed by ribose 5-phosphate isomerase A: rpiA (LMI_3038); ribose 5-phosphate isomerase B: LMI_0870.
13. From the product of step 11: D-Xylulose 5-phosphate => D-Ribulose 5-phosphate. D-Ribulose 5-phosphate <=> D-Xylulose 5-phosphate (R01529, EC 5.1.3.1). Catalysed by ribulose-phosphate 3-epimerase: rpe (LMI_2153).
14. D-Ribulose 5-phosphate => D-Ribulose 1,5-bisphosphate. Reaction R01523. No gene is listed for this step.

[Further reactions]
Oxaloacetate => (S)-Malate. (S)-Malate + NAD+ <=> Oxaloacetate + NADH + H+ (R00342, EC 1.1.1.37). Catalysed by malate dehydrogenase: mdh (LMI_0793).
(S)-Malate <=> Pyruvate + CO2. (S)-Malate + NADP+ <=> Pyruvate + CO2 + NADPH + H+ (R00216, EC 1.1.1.40). Catalysed by malate dehydrogenase (oxaloacetate-decarboxylating)(NADP+): LMI_0393.

Name of this pathway: Carbon fixation in photosynthetic organisms - Legionella micdadei
KEGG pathway tmc00710
Class: Metabolism > Energy metabolism
